L-histidine biosynthesis in Rodentibacter ratti

Class: Amino-acid biosynthesis. Proteins placed by automatic annotation (unreviewed entries).

Sub-pathway: L-histidine from 5-phospho-alpha-D-ribose 1-diphosphate
Step 1 of 9: ATP phosphoribosyltransferase (EC 2.4.2.17). Genes: hisG (BKG92_10040, A0A1V3KUR8)
  1-(5-phospho-beta-D-ribosyl)-ATP + diphosphate = 5-phospho-alpha-D-ribose 1-diphosphate + ATP [RHEA:18473]
Step 3 of 9: phosphoribosyl-AMP cyclohydrolase (EC 3.5.4.19); phosphoribosyl-ATP diphosphatase (EC 3.6.1.31). Genes: hisI (BKG92_08910, A0A1V3KUW5)
  1-(5-phospho-beta-D-ribosyl)-5'-AMP + H2O = 1-(5-phospho-beta-D-ribosyl)-5-[(5-phospho-beta-D-ribosylamino)methylideneamino]imidazole-4-carboxamide [RHEA:20049]
  1-(5-phospho-beta-D-ribosyl)-ATP + H2O = 1-(5-phospho-beta-D-ribosyl)-5'-AMP + diphosphate + H(+) [RHEA:22828]
Step 4 of 9: 1-(5-phosphoribosyl)-5-[(5-phosphoribosylamino)methylideneamino]imidazole-4-carboxamide isomerase (EC 5.3.1.16). Genes: hisA (BKG92_08895, A0A1V3KUS7)
  1-(5-phospho-beta-D-ribosyl)-5-[(5-phospho-beta-D-ribosylamino)methylideneamino]imidazole-4-carboxamide = 5-[(5-phospho-1-deoxy-D-ribulos-1-ylimino)methylamino]-1-(5-phospho-beta-D-ribosyl)imidazole-4-carboxamide [RHEA:15469]
Step 5 of 9: imidazole glycerol-phosphate synthase (EC 4.3.2.10). Genes: hisF (BKG92_08900, A0A1V3KUV4)
  5-[(5-phospho-1-deoxy-D-ribulos-1-ylimino)methylamino]-1-(5-phospho-beta-D-ribosyl)imidazole-4-carboxamide + L-glutamine = D-erythro-1-(imidazol-4-yl)glycerol 3-phosphate + 5-amino-1-(5-phospho-beta-D-ribosyl)imidazole-4-carboxamide + L-glutamate + H(+) [RHEA:24793]
Step 5 of 9: imidazole glycerol-phosphate synthase (EC 4.3.2.10); glutaminase (EC 3.5.1.2). Genes: hisH (BKG92_08885, A0A1V3KUT1)
  5-[(5-phospho-1-deoxy-D-ribulos-1-ylimino)methylamino]-1-(5-phospho-beta-D-ribosyl)imidazole-4-carboxamide + L-glutamine = D-erythro-1-(imidazol-4-yl)glycerol 3-phosphate + 5-amino-1-(5-phospho-beta-D-ribosyl)imidazole-4-carboxamide + L-glutamate + H(+) [RHEA:24793]
  L-glutamine + H2O = L-glutamate + NH4(+) [RHEA:15889]
Step 6 of 9: imidazoleglycerol-phosphate dehydratase (EC 4.2.1.19); histidinol-phosphatase (EC 3.1.3.15). Genes: hisB (BKG92_08875, A0A1V3KUU0)
  D-erythro-1-(imidazol-4-yl)glycerol 3-phosphate = 3-(imidazol-4-yl)-2-oxopropyl phosphate + H2O [RHEA:11040]
  L-histidinol phosphate + H2O = L-histidinol + phosphate [RHEA:14465]
Step 7 of 9: histidinol-phosphate transaminase (EC 2.6.1.9). Genes: hisC (BKG92_08870, A0A1V3KV06), hisC (BKG92_00490, A0A1V3L345)
  L-histidinol phosphate + 2-oxoglutarate = 3-(imidazol-4-yl)-2-oxopropyl phosphate + L-glutamate [RHEA:23744]
Step 9 of 9: histidinol dehydrogenase (EC 1.1.1.23). Genes: hisD (BKG92_08860, A0A1V3KUV5)
  L-histidinol + 2 NAD(+) + H2O = L-histidine + 2 NADH + 3 H(+) [RHEA:20641]
